Pentose and glucuronate interconversions in Lactobacillus kimbladii
Subsystem of Lactobacillus kimbladii strain Hma2 (Tjmoutinho/Lactobacillus), a genome-scale metabolic model of Lactobacillus kimbladii. It holds 9 reactions and 10 genes.
The model file names no subsystems; reactions are grouped by the subsystem or pathway that their identifiers have in BiGG, VMH, KEGG or MetaCyc, so a group may be only a fragment of its pathway.

1. L-ribulose-5-phosphate 4-epimerase, EC 5.1.3.4
   L-ribulose-5-phosphate <=> D-Xylulose5-phosphate  (cytosol)
   Genes: 1218506_._3_._peg_._321

2. ATP:D-xylulose 5-phosphotransferase, EC 2.7.1.17
   ATP + D-Lyxulose <=> ADP + H+ + D-Xylulose5-phosphate  (cytosol)
   Genes: 1218506_._3_._peg_._1093

3. ATP:D-ribulose 5-phosphotransferase, EC 2.7.1.16, 2.7.1.47
   ATP + D-Ribulose <=> ADP + H+ + D-Ribulose5-phosphate  (cytosol)
   Genes: 1218506_._3_._peg_._1927

4. D-xylose aldose-ketose-isomerase, EC 5.3.1.5
   Xylose <=> D-Lyxulose  (cytosol)
   Genes: 1218506_._3_._peg_._834

5. UTP:alpha-D-glucose-1-phosphate uridylyltransferase, EC 2.7.7.9
   UTP + Glucose-1-phosphate <=> PPi + UDP-glucose  (cytosol)
   Genes: 1218506_._3_._peg_._691

6. rxn05122, EC 3.2.1.67
   H2O + Digalacturonate <=> 2 D-Galacturonate  (cytosol)
   Genes: 1218506_._3_._peg_._1904

7. L-Arabitol:NADP+ 1-oxidoreductase, EC 1.1.1.21
   NADP + L-Lyxitol <=> NADPH + H+ + L-Arabinose  (cytosol)
   Genes: 1218506_._3_._peg_._122 or 1218506_._3_._peg_._1347

8. L-Arabinose aldose-ketose-isomerase, EC 5.3.1.4
   L-Arabinose <=> L-Ribulose  (cytosol)
   Genes: 1218506_._3_._peg_._827

9. L-xylulose 1-phosphate glycolaldehyde-lyase (glycerone-phosphate-forming), EC 4.1.2.19
   L-Xylulose 1-phosphate <=> Glycerone-phosphate + Glycolaldehyde  (cytosol)
   Genes: 1218506_._3_._peg_._572

Genes: 1218506_._3_._peg_._1093, 1218506_._3_._peg_._321, 1218506_._3_._peg_._1927, 1218506_._3_._peg_._827, 1218506_._3_._peg_._834, 1218506_._3_._peg_._691, 1218506_._3_._peg_._1904, 1218506_._3_._peg_._122, 1218506_._3_._peg_._1347, 1218506_._3_._peg_._572